Pathway: Sphingolipid metabolism - Microbacterium aurantiacum
KEGG pathway mcw00600
Organism: Microbacterium aurantiacum (Prokaryotes > Bacteria > Actinomycetota > Microbacterium)
The steps and any description are KEGG's general ones. This genome's genes are matched to them by orthology.
Only part of this genome's gene assignments is listed here.
Class: Metabolism > Lipid metabolism

## Reactions
Digalactosylceramide => Galactosylceramide. Digalactosylceramide + H2O <=> Galactosylceramide + D-Galactose (R04019, EC 3.2.1.22). Catalysed by alpha-galactosidase: A8L33_14840.
Lactosylceramide => Glucosylceramide. Lactosylceramide + H2O <=> Glucosylceramide + D-Galactose (R03355, EC 3.2.1.23). Catalysed by beta-galactosidase: A8L33_01000.
alpha-D-Galactosyl-(1->4)-beta-D-galactosyl-(1->4)-beta-D-glucosyl-(1<->1)-ceramide => Lactosylceramide. alpha-D-Galactosyl-(1->4)-beta-D-galactosyl-(1->4)-beta-D-glucosyl-(1<->1)-ceramide + H2O <=> D-Galactose + Lactosylceramide (R03618, EC 3.2.1.22). Catalysed by alpha-galactosidase: A8L33_14840.
